# Cell wall organisation > pectin > rhamnogalacturonan II > biosynthesis > 2-keto-3-deoxymanno-octulosonic acid (KDO) biosynthesis > CMP-KDO synthetase

Organism: Panicum hallii
Source: MapMan bin assignment (PLAZA 5.0)

Genes assigned to this bin (1):
- Pahal.3G182300

Identifier: 21.3.3.1.2.3
Parent bin: Cell wall organisation > pectin > rhamnogalacturonan II > biosynthesis > 2-keto-3-deoxymanno-octulosonic acid (KDO) biosynthesis
